Vancomycin resistance - Jeotgalibacillus malaysiensis
KEGG pathway jeo01502
Organism: Jeotgalibacillus malaysiensis (Prokaryotes > Bacteria > Bacilli > Jeotgalibacillus)
Derived from the reference map by orthology, which does not show that the pathway is active here.
Class: Human Diseases > Drug resistance: antimicrobial

Vancomycin (VCM) is a glycopeptide antibiotic agent that inhibits the synthesis of peptidolgycan in the production of bacterial cell walls. It is active in most Gram-positive bacteria and acts by binding to the D-Ala-D-Ala C-terminus of pentapeptide, thus blocking the addition of subunits to the peptidoglycan backbone. The resistance to VCM was first described among enterococci in the late 1980s in Europe. Subsequently, vancomycin-resistant enteococci (VRE) have been observed in many countries. The genes encoding resistance are carried on plasmids that can tranfer themselves from cell to cell and on tranponsons that can jump from plamids to the chromosome. Up to now, at least six resistance operon types are characterized, namely VanA, VanB, VanC, VanD, VanE and VanG. The VanA and VanB operons are detected on plasmids or in the chromosome, whereas the rest are found in the chromosome. In addition, Streptomyces, which is non-pathogenic, non-glycopeptide-producing actinomycete, also shows high-level resistance to VCM. In Streptomyces, novel genes (vanK and vanJ) are characterized with no counterparts found in the resistance clusters of pathogenic bacteria. The expression of vancomycin resistance pathway is induced by the VanS-VanR two component system, and D-Ala-D-Lac or D-Ala-D-Ser dipsipeptides are formed in place of D-Ala-D-Ala dipeptide. Thus, VCM cannot bind to pentadepsipeptide[D-Lac] or pentadepsipeptide[D-Ser]. The D-Ala-D-Lac variation shows high levels of resistance to VCM, especially in VanA type, wheras the D-Ala-D-Ser variation shows low levels of resistance. The modified pepidoglycan can interact with cross-linking enzymes (PBPs), thus cell wall is successfully formed.

Genes:
* JMA_15940: phospho-N-acetylmuramoyl-pentapeptide-transferase [K01000; EC 2.7.8.13]
* JMA_08280: alanine racemase [K01775; EC 5.1.1.1]
* JMA_08150: D-alanine--D-alanine ligase [K01921; EC 6.3.2.4]
* JMA_08160: UDP-N-acetylmuramoyl-tripeptide--D-alanyl-D-alanine ligase [K01929; EC 6.3.2.10]
* JMA_18960: UDP-diphospho-muramoylpentapeptide beta-N-acetylglucosaminyltransferase [K02563; EC 2.4.1.227]
* JMA_07930: serine-type D-Ala-D-Ala carboxypeptidase [K07260; EC 3.4.17.14]
